Coenzyme A biosynthesis in Parafrankia soli

Class: Cofactor biosynthesis. Proteins placed by automatic annotation (unreviewed entries).

Sub-pathway: CoA from (R)-pantothenate
Step 1 of 5: pantothenate kinase (EC 2.7.1.33). Genes: coaX (BBK14_12905, A0A1S1QZH7)
  (R)-pantothenate + ATP = (R)-4'-phosphopantothenate + ADP + H(+) [RHEA:16373]
Step 4 of 5: pantetheine-phosphate adenylyltransferase (EC 2.7.7.3). Genes: coaD (BBK14_12520, A0A1S1R4N4)
  (R)-4'-phosphopantetheine + ATP + H(+) = 3'-dephospho-CoA + diphosphate [RHEA:19801]
Step 5 of 5: dephospho-CoA kinase (EC 2.7.1.24). Genes: coaE (BBK14_05670, A0A1S1PNC8)
  3'-dephospho-CoA + ATP = ADP + CoA + H(+) [RHEA:18245]
